One subsystem of Hypericibacter-adhaerens (paromita98/RECONSTRUCTION-OF-GENOME-SCALE-METABOLIC-MODEL), a genome-scale metabolic model of Hypericibacter adhaerens: 9 reactions and 6 genes.

- ATP + CoA + 4-Hydroxybenzoate -> PPi + AMP + 4-Hydroxybenzoyl-CoA in the cytosol. 4-Hydroxybenzoate:CoA ligase (AMP-forming) (EC 6.2.1.27), no gene assigned.
- ATP + CoA + 4-Coumarate -> PPi + H+ + AMP + 4-Coumaroyl-CoA in the cytosol. 4-Coumarate:CoA ligase (AMP-forming) (EC 6.2.1.12), encoded by NZ_CP042582_1_5336365_5334329.
- ATP + CoA + Caffeate -> PPi + H+ + AMP + Caffeoyl-CoA in the cytosol. Caffeate:CoA ligase (AMP-forming) (EC 6.2.1.12), encoded by NZ_CP042582_1_5336365_5334329.
- ATP + CoA + Ferulate -> PPi + H+ + AMP + Feruloyl-CoA in the cytosol. Ferulate:CoA ligase (AMP-forming) (EC 6.2.1.34), encoded by NZ_CP042582_1_1697096_1695576 or NZ_CP042582_1_2028288_2026864 or NZ_CP042582_1_4995537_4996955 or NZ_CP042582_1_5336365_5334329 or NZ_CP042582_1_5761591_5760182.
- ATP + CoA + Sinapate -> PPi + H+ + AMP + Sinapoyl-CoA in the cytosol. Sinapate:CoA ligase (AMP-forming) (EC 6.2.1.12), encoded by NZ_CP042582_1_5336365_5334329.
- ATP + CoA + (E)-Cinnamate -> PPi + H+ + AMP + Cinnamoyl-CoA in the cytosol. trans-Cinnamate:CoA ligase (AMP-forming) (EC 6.2.1.12), encoded by NZ_CP042582_1_5336365_5334329.
- H2O + NAD + Vanillin -> 2 H+ + NADH + Vanillate in the cytosol. vanillin:NAD oxidoreductase (EC 1.2.1.67), encoded by NZ_CP042582_1_721855_720698.
- ATP + CoA + 5-Hydroxyferulate -> PPi + AMP + 5-Hydroxyferuloyl-CoA in the cytosol. 4-coumarate:CoA ligase (AMP-forming) (EC 6.2.1.12), encoded by NZ_CP042582_1_5336365_5334329.
- H2O + NAD + Protocatechualdehyde <-> H+ + NADH + Protocatechuate in the cytosol. Vanillin: NAD oxidoreductase (34dhbald) (EC 1.2.1.67), encoded by NZ_CP042582_1_721855_720698.

Subsystem: 4-coumarate degradation (anaerobic)